Organism: Medicago truncatula
Source: PlantRegMap
Method: promoter scan with the factor's binding motif, no further support

Genes with the motif in their promoter (804):
Medtr0009s0100, Medtr0013s0290, Medtr0014s0350, Medtr0020s0150, Medtr0027s0180, Medtr0064s0010, Medtr0082s0030, Medtr0086s0060, Medtr0105s0070, Medtr0139s0020, Medtr0151s0010, Medtr0155s0050, Medtr0172s0010, Medtr0194s0040, Medtr0199s0020, Medtr0219s0050, Medtr0286s0050, Medtr0287s0050, Medtr0317s0050, Medtr0339s0020, Medtr0449s0040, Medtr0492s0020, Medtr0543s0010, Medtr0556s0030, Medtr0653s0040,
Medtr0669s0020, Medtr0684s0010, Medtr0684s0020, Medtr0714s0010, Medtr0777s0020, Medtr0794s0020, Medtr0818s0040, Medtr0837s0010, Medtr1055s0010, Medtr1094s0010, Medtr1279s0010, Medtr1304s0010, Medtr1463s0010, Medtr1516s0010, Medtr1529s0010, Medtr1735s0010, Medtr1759s0010, Medtr1906s0010, Medtr1g007740, Medtr1g008120, Medtr1g009400, Medtr1g012980, Medtr1g013000, Medtr1g014310, Medtr1g015240,
Medtr1g017940, Medtr1g019510, Medtr1g021875, Medtr1g022005, Medtr1g022250, Medtr1g022325, Medtr1g022330, Medtr1g023910, Medtr1g025460, Medtr1g025530, Medtr1g026100, Medtr1g026890, Medtr1g027460, Medtr1g027580, Medtr1g029010, Medtr1g029100, Medtr1g029720, Medtr1g030450, Medtr1g031590, Medtr1g036610, Medtr1g036680, Medtr1g037340, Medtr1g038820, Medtr1g040475, Medtr1g041435,
Medtr1g041685, Medtr1g043730, Medtr1g043830, Medtr1g043840, Medtr1g044650, Medtr1g045930, Medtr1g050385, Medtr1g050502, Medtr1g050570, Medtr1g051260, Medtr1g052210, Medtr1g053190, Medtr1g053270, Medtr1g059270, Medtr1g060910, Medtr1g061190, Medtr1g061330, Medtr1g062630, Medtr1g066890, Medtr1g067340, Medtr1g067570, Medtr1g070120, Medtr1g071140, Medtr1g072650, Medtr1g073340,
Medtr1g074380, Medtr1g075680, Medtr1g077670, Medtr1g078210, Medtr1g079300, Medtr1g080472, Medtr1g086340, Medtr1g087470, Medtr1g088180, Medtr1g088250, Medtr1g088870, Medtr1g090723, Medtr1g095680, Medtr1g096890, Medtr1g097510, Medtr1g098160, Medtr1g099825, Medtr1g100607, Medtr1g101015, Medtr1g102420, Medtr1g102520, Medtr1g102590, Medtr1g102920, Medtr1g103450, Medtr1g104980,
Medtr1g107175, Medtr1g109090, Medtr1g110910, Medtr1g114600, Medtr1g116660, Medtr1g484940, Medtr2g005500, Medtr2g005700, Medtr2g007260, Medtr2g007400, Medtr2g008170, Medtr2g008220, Medtr2g009710, Medtr2g010210, Medtr2g012480, Medtr2g013060, Medtr2g013350, Medtr2g018580, Medtr2g020520, Medtr2g021200, Medtr2g022530, Medtr2g022540, Medtr2g022840, Medtr2g022950, Medtr2g023130,
Medtr2g024290, Medtr2g025455, Medtr2g026630, Medtr2g027110, Medtr2g027300, Medtr2g028470, Medtr2g029790, Medtr2g029815, Medtr2g030020, Medtr2g032050, Medtr2g033720, Medtr2g033740, Medtr2g036020, Medtr2g036890, Medtr2g040060, Medtr2g040510, Medtr2g041190, Medtr2g041450, Medtr2g042540, Medtr2g043040, Medtr2g043890, Medtr2g045090, Medtr2g045305, Medtr2g046590, Medtr2g047960,
Medtr2g048390, Medtr2g048830, Medtr2g048860, Medtr2g049640, Medtr2g060720, Medtr2g061370, Medtr2g061740, Medtr2g061750, Medtr2g064440, Medtr2g066270, Medtr2g068890, Medtr2g068975, Medtr2g070160, Medtr2g073240, Medtr2g075970, Medtr2g079440, Medtr2g079560, Medtr2g079700, Medtr2g081050, Medtr2g081080, Medtr2g082185, Medtr2g082510, Medtr2g083440, Medtr2g084170, Medtr2g084200,
Medtr2g084805, Medtr2g085005, Medtr2g085015, Medtr2g085160, Medtr2g086150, Medtr2g086880, Medtr2g087090, Medtr2g087160, Medtr2g087285, Medtr2g087630, Medtr2g087640, Medtr2g090095, Medtr2g091170, Medtr2g094160, Medtr2g094990, Medtr2g095830, Medtr2g097463, Medtr2g098015, Medtr2g099820, Medtr2g101983, Medtr2g101990, Medtr2g102283, Medtr2g102480, Medtr2g103150, Medtr2g105100,
Medtr2g105380, Medtr2g436300, Medtr2g436540, Medtr2g437190, Medtr2g437460, Medtr2g449910, Medtr2g450380, Medtr2g451430, Medtr2g461780, Medtr2g461970, Medtr3g005100, Medtr3g007880, Medtr3g009180, Medtr3g010110, Medtr3g010120, Medtr3g010260, Medtr3g010970, Medtr3g010980, Medtr3g011140, Medtr3g013860, Medtr3g018680, Medtr3g020820, Medtr3g021205, Medtr3g023870, Medtr3g024130,
Medtr3g027120, Medtr3g027470, Medtr3g028590, Medtr3g033420, Medtr3g033730, Medtr3g037450, Medtr3g039990, Medtr3g040260, Medtr3g040410, Medtr3g040430, Medtr3g045410, Medtr3g047380, Medtr3g050340, Medtr3g051530, Medtr3g052850, Medtr3g053270, Medtr3g053790, Medtr3g056585, Medtr3g062470, Medtr3g063250, Medtr3g065605, Medtr3g065890, Medtr3g067695, Medtr3g068025, Medtr3g070160,
Medtr3g070430, Medtr3g071340, Medtr3g071560, Medtr3g071790, Medtr3g073900, Medtr3g074670, Medtr3g078380, Medtr3g079550, Medtr3g080240, Medtr3g080330, Medtr3g080455, Medtr3g083285, Medtr3g084410, Medtr3g086370, Medtr3g086580, Medtr3g087270, Medtr3g087930, Medtr3g088380, Medtr3g088650, Medtr3g089890, Medtr3g090180, Medtr3g090920, Medtr3g097390, Medtr3g098290, Medtr3g099500,
Medtr3g100465, Medtr3g101370, Medtr3g101750, Medtr3g105950, Medtr3g107980, Medtr3g108300, Medtr3g109860, Medtr3g110202, Medtr3g114620, Medtr3g114650, Medtr3g114845, Medtr3g115900, Medtr3g116440, Medtr3g116595, Medtr3g116670, Medtr3g116760, Medtr3g116950, Medtr3g116960, Medtr3g117650, Medtr3g117680, Medtr3g117890, Medtr3g435430, Medtr3g449650, Medtr3g450670, Medtr3g450690,
Medtr3g451230, Medtr3g452310, Medtr3g464000, Medtr3g464660, Medtr3g465280, Medtr3g466750, Medtr4g005330, Medtr4g006390, Medtr4g006840, Medtr4g007850, Medtr4g010060, Medtr4g010650, Medtr4g011200, Medtr4g011280, Medtr4g011630, Medtr4g012960, Medtr4g012970, Medtr4g013240, Medtr4g016120, Medtr4g017210, Medtr4g021037, Medtr4g021715, Medtr4g021880, Medtr4g023010, Medtr4g023750,
Medtr4g025930, Medtr4g026050, Medtr4g026060, Medtr4g026070, Medtr4g026500, Medtr4g027245, Medtr4g028080, Medtr4g029500, Medtr4g031230, Medtr4g032300, Medtr4g032660, Medtr4g032995, Medtr4g033015, Medtr4g033150, Medtr4g033200, Medtr4g033205, Medtr4g033230, Medtr4g033265, Medtr4g036095, Medtr4g036465, Medtr4g036610, Medtr4g036835, Medtr4g046013, Medtr4g048580, Medtr4g049480,
Medtr4g051093, Medtr4g051702, Medtr4g052840, Medtr4g053360, Medtr4g053655, Medtr4g056340, Medtr4g063070, Medtr4g063285, Medtr4g063925, Medtr4g069680, Medtr4g069960, Medtr4g070200, Medtr4g073750, Medtr4g074140, Medtr4g074240, Medtr4g074460, Medtr4g074930, Medtr4g076080, Medtr4g078410, Medtr4g079390, Medtr4g081310, Medtr4g081410, Medtr4g082980, Medtr4g085930, Medtr4g088495,
Medtr4g088930, Medtr4g089010, Medtr4g090610, Medtr4g090990, Medtr4g092910, Medtr4g094060, Medtr4g094212, Medtr4g094215, Medtr4g094232, Medtr4g094345, Medtr4g094370, Medtr4g095075, Medtr4g095330, Medtr4g095370, Medtr4g095490, Medtr4g095720, Medtr4g096870, Medtr4g098850, Medtr4g101190, Medtr4g101700, Medtr4g103350, Medtr4g103865, Medtr4g105550, Medtr4g106480, Medtr4g107940,
Medtr4g108100, Medtr4g108130, Medtr4g108140, Medtr4g108310, Medtr4g108650, Medtr4g109010, Medtr4g109130, Medtr4g109610, Medtr4g112340, Medtr4g113710, Medtr4g113870, Medtr4g114720, Medtr4g114770, Medtr4g114785, Medtr4g114920, Medtr4g115580, Medtr4g115610, Medtr4g115670, Medtr4g117180, Medtr4g117990, Medtr4g118590, Medtr4g119460, Medtr4g121940, Medtr4g122635, Medtr4g122880,
Medtr4g123460, Medtr4g125530, Medtr4g125860, Medtr4g129145, Medtr4g129455, Medtr4g129770, Medtr4g130620, Medtr4g130810, Medtr4g131390, Medtr4g132730, Medtr4g132940, Medtr4g132963, Medtr4g133000, Medtr4g133130, Medtr4g134250, Medtr4g134270, Medtr5g004630, Medtr5g006070, Medtr5g007360, Medtr5g007750, Medtr5g007880, Medtr5g010340, Medtr5g011250, Medtr5g012850, Medtr5g014520,
Medtr5g014860, Medtr5g015090, Medtr5g015170, Medtr5g015950, Medtr5g016590, Medtr5g017110, Medtr5g020650, Medtr5g020660, Medtr5g022590, Medtr5g022890, Medtr5g023020, Medtr5g023980, Medtr5g025290, Medtr5g025500, Medtr5g027350, Medtr5g027520, Medtr5g027780, Medtr5g027940, Medtr5g029120, Medtr5g029650, Medtr5g029990, Medtr5g030170, Medtr5g033260, Medtr5g037190, Medtr5g037200,
Medtr5g037590, Medtr5g039690, Medtr5g040170, Medtr5g041320, Medtr5g041900, Medtr5g042010, Medtr5g044040, Medtr5g045990, Medtr5g046670, Medtr5g047580, Medtr5g053930, Medtr5g053935, Medtr5g055720, Medtr5g056650, Medtr5g056670, Medtr5g060750, Medtr5g061460, Medtr5g061560, Medtr5g062945, Medtr5g063670, Medtr5g065270, Medtr5g065510, Medtr5g067510, Medtr5g067740, Medtr5g069470,
Medtr5g070200, Medtr5g070610, Medtr5g071865, Medtr5g072040, Medtr5g072450, Medtr5g072475, Medtr5g073270, Medtr5g076090, Medtr5g076370, Medtr5g076590, Medtr5g078235, Medtr5g080010, Medtr5g080915, Medtr5g082730, Medtr5g083120, Medtr5g083720, Medtr5g084550, Medtr5g084730, Medtr5g087410, Medtr5g087560, Medtr5g090570, Medtr5g093640, Medtr5g094650, Medtr5g094820, Medtr5g095140,
Medtr5g095390, Medtr5g095980, Medtr5g097080, Medtr5g097190, Medtr5g097320, Medtr5g098270, Medtr5g098630, Medtr5g098730, Medtr5g460900, Medtr6g003940, Medtr6g007160, Medtr6g007887, Medtr6g008015, Medtr6g009170, Medtr6g011290, Medtr6g012610, Medtr6g014345, Medtr6g015385, Medtr6g015390, Medtr6g016000, Medtr6g016270, Medtr6g016435, Medtr6g017105, Medtr6g018710, Medtr6g022420,
Medtr6g025740, Medtr6g027670, Medtr6g029435, Medtr6g032820, Medtr6g033435, Medtr6g033495, Medtr6g033870, Medtr6g034945, Medtr6g037440, Medtr6g037570, Medtr6g039440, Medtr6g043150, Medtr6g044110, Medtr6g044300, Medtr6g045317, Medtr6g047570, Medtr6g052260, Medtr6g052320, Medtr6g052340, Medtr6g059730, Medtr6g061130, Medtr6g066280, Medtr6g074890, Medtr6g077460, Medtr6g080910,
Medtr6g081000, Medtr6g084450, Medtr6g086170, Medtr6g086300, Medtr6g087670, Medtr6g088660, Medtr6g092715, Medtr6g407110, Medtr6g445540, Medtr6g452880, Medtr6g452920, Medtr6g461770, Medtr6g462630, Medtr6g477770, Medtr6g488040, Medtr7g005290, Medtr7g005475, Medtr7g009700, Medtr7g012870, Medtr7g014415, Medtr7g015750, Medtr7g017430, Medtr7g019160, Medtr7g020800, Medtr7g021040,
Medtr7g023030, Medtr7g024310, Medtr7g026215, Medtr7g026520, Medtr7g027663, Medtr7g029445, Medtr7g033540, Medtr7g033685, Medtr7g033690, Medtr7g034425, Medtr7g035245, Medtr7g035455, Medtr7g038990, Medtr7g039450, Medtr7g051040, Medtr7g052280, Medtr7g056290, Medtr7g060680, Medtr7g064870, Medtr7g065230, Medtr7g065260, Medtr7g065720, Medtr7g065840, Medtr7g065860, Medtr7g066220,
Medtr7g068520, Medtr7g068940, Medtr7g070240, Medtr7g070750, Medtr7g076540, Medtr7g077313, Medtr7g078150, Medtr7g078520, Medtr7g079050, Medtr7g082240, Medtr7g082590, Medtr7g082740, Medtr7g084310, Medtr7g085960, Medtr7g086030, Medtr7g087190, Medtr7g087570, Medtr7g087900, Medtr7g088510, Medtr7g089990, Medtr7g090670, Medtr7g092570, Medtr7g092740, Medtr7g093140, Medtr7g093170,
Medtr7g095110, Medtr7g096780, Medtr7g098050, Medtr7g098700, Medtr7g098860, Medtr7g098890, Medtr7g099450, Medtr7g099890, Medtr7g099950, Medtr7g100570, Medtr7g104490, Medtr7g104630, Medtr7g104785, Medtr7g104790, Medtr7g105430, Medtr7g106040, Medtr7g106370, Medtr7g106910, Medtr7g108500, Medtr7g108650, Medtr7g109150, Medtr7g109520, Medtr7g110440, Medtr7g110600, Medtr7g111700,
Medtr7g111850, Medtr7g112850, Medtr7g112860, Medtr7g113230, Medtr7g113650, Medtr7g118040, Medtr7g461350, Medtr7g490340, Medtr7g490350, Medtr8g006630, Medtr8g006815, Medtr8g006895, Medtr8g007020, Medtr8g007155, Medtr8g007220, Medtr8g010750, Medtr8g011850, Medtr8g012620, Medtr8g012990, Medtr8g013930, Medtr8g015550, Medtr8g016985, Medtr8g018280, Medtr8g020770, Medtr8g020900,
Medtr8g021225, Medtr8g021980, Medtr8g022820, Medtr8g023218, Medtr8g027515, Medtr8g028785, Medtr8g030500, Medtr8g030665, Medtr8g030890, Medtr8g031080, Medtr8g031940, Medtr8g036235, Medtr8g036940, Medtr8g038340, Medtr8g040180, Medtr8g040390, Medtr8g040430, Medtr8g040740, Medtr8g044140, Medtr8g055930, Medtr8g056020, Medtr8g059435, Medtr8g060470, Medtr8g061030, Medtr8g061110,
Medtr8g062420, Medtr8g063060, Medtr8g064820, Medtr8g065990, Medtr8g066620, Medtr8g067115, Medtr8g068340, Medtr8g068855, Medtr8g069390, Medtr8g072790, Medtr8g073115, Medtr8g074320, Medtr8g076690, Medtr8g077000, Medtr8g081620, Medtr8g085940, Medtr8g088020, Medtr8g089805, Medtr8g089940, Medtr8g090105, Medtr8g090320, Medtr8g091265, Medtr8g091340, Medtr8g091600, Medtr8g091660,
Medtr8g092950, Medtr8g093850, Medtr8g093950, Medtr8g094580, Medtr8g094790, Medtr8g096470, Medtr8g096570, Medtr8g098695, Medtr8g099575, Medtr8g104310, Medtr8g104420, Medtr8g104430, Medtr8g105190, Medtr8g106140, Medtr8g106220, Medtr8g106630, Medtr8g106660, Medtr8g107740, Medtr8g445680, Medtr8g446750, Medtr8g463210, Medtr8g463920, Medtr8g465320, Medtr8g468240, Medtr8g468960,
Medtr8g469050, Medtr8g469160, Medtr8g469470, Medtr8g469540

Regulon: Medtr2g075410 targets
